Riboflavin/FAD biosynthesis in Baumannia cicadellinicola Hc Homalodisca coagulata

Genome GCF_000013185.1 (Gammaproteobacteria); 7 of 12 orthologous groups present.

- ribA, GTP cyclohydrolase II (COG0807; EC 3.5.4.25): BCI_RS01480 (WP_011520482.1, 199 aa)
- RibD1, Diaminohydroxyphosphoribosylaminopyrimidine deaminase (COG0117; EC 3.5.4.26): BCI_RS02975 (WP_011520761.1, 378 aa)
- RibD2, 5-amino-6-(5-phosphoribosylamino)uracil reductase (COG1985; EC 1.1.1.193): BCI_RS02975 (WP_011520761.1, 378 aa)
- RibB, 3,4-dihydroxy-2-butanone 4-phosphate synthase (COG0108; EC 4.1.99.12): BCI_RS03085 (WP_011520781.1, 211 aa)
- RibE, 6,7-dimethyl-8-ribityllumazine synthase (COG0054; EC 2.5.1.78): BCI_RS02980 (WP_041574966.1, 157 aa)
- RibC, Riboflavin synthase (COG0307; EC 2.5.1.9): BCI_RS00430 (WP_011520298.1, 207 aa)
- RibF1, FAD synthase (COG0196; EC 2.7.7.2): BCI_RS02755 (WP_011520717.1, 327 aa)
Not found in this genome: gch3 (COG2429), ArfB (COG1402), RibCA (COG1731), RifK (COG1339), RibL (COG0615)
